Glycogen biosynthesis in Oceanicola granulosus HTCC2516

Class: Glycan biosynthesis. Proteins placed by automatic annotation (unreviewed entries).

Member: glucose-1-phosphate adenylyltransferase (EC 2.7.7.27). Genes: glgC (OG2516_05358, Q2CIT0)
  alpha-D-glucose 1-phosphate + ATP + H(+) = ADP-alpha-D-glucose + diphosphate [RHEA:12120]
Member: starch synthase (EC 2.4.1.21). Genes: glgA (OG2516_05363, Q2CIS9)
  [(1->4)-alpha-D-glucosyl](n) + ADP-alpha-D-glucose = [(1->4)-alpha-D-glucosyl](n+1) + ADP + H(+) [RHEA:18189]
Other members. Genes: glgB (OG2516_05513, Q2CIP9)
